One subsystem of EMBL GEMs Gemmobacter megaterium DSM 26375, a genome-scale metabolic model of Gemmobacter megaterium DSM 26375: 3 reactions and 3 genes.
The model file names no subsystems; reactions are grouped by the subsystem or pathway that their identifiers have in BiGG, VMH, KEGG or MetaCyc, so a group may be only a fragment of its pathway.

- L-Homoserine + NAD+ ⇌ L-Aspartate 4-semialdehyde + H+ + NADH in the cytosol. HSDx (EC 1.1.1.3), encoded by WP_076527886.1.
- L-Allo-threonine → Acetaldehyde + Glycine in the cytosol. L-allo-Threonine Aldolase (EC 4.1.2.5), encoded by WP_076531596.1 or WP_076533980.1.
- L-Threonine → Acetaldehyde + Glycine in the cytosol. Threonine aldolase (EC 4.1.2.5), encoded by WP_076531596.1 or WP_076533980.1.

Subsystem: Glycine, serine, alanine, and threonine metabolism